One subsystem of 61622 (GEMsforTrophicLevels), a genome-scale metabolic model of Rhinopithecus roxellana: 38 reactions and 9 genes.

reaction | equation | compartment | EC | gene rule | PMID
Acyl Coenzyme A Oxidase | hexacosenoyl-CoA + O2 => H2O2 + trans,cis-2,17-hexacosadienoyl-CoA | peroxisome | 1.3.3.6 | ACOX1 or ACOX3 | -
Enoyl Coenzyme A Hydratase | H2O + trans,cis-2,17-hexacosadienoyl-CoA => 3(S)-hydroxy-hexacosenoyl-CoA | peroxisome | 4.2.1.17 | HADHA and ECI2 and ECI1 and EHHADH | -
3-Hydroxyacyl Coenzyme A Dehydrogenase | 3(S)-hydroxy-hexacosenoyl-CoA + NAD+ => 3-oxo-hexacosenoyl-CoA + H+ + NADH | peroxisome | 1.1.1.35, 1.1.1.211 | HSD17B4 and ACAA1 and EHHADH | -
Acetyl Coenzyme A C-Acyltransferase | 3-oxo-hexacosenoyl-CoA + CoA => (15Z)-tetracosenoyl-CoA + acetyl-CoA | peroxisome | 2.3.1.16 | ACAA1 and MYO5B | -
Acyl Coenzyme A Oxidase | (15Z)-tetracosenoyl-CoA + O2 => H2O2 + trans,cis-2,15-tetracosadienoyl-CoA | peroxisome | 1.3.3.6 | ACOX1 or ACOX3 | -
Enoyl Coenzyme A Hydratase | H2O + trans,cis-2,15-tetracosadienoyl-CoA => 3(S)-hydroxy-cis-15-tetracosaenoyl-CoA | peroxisome | 4.2.1.17 | HADHA and ECI2 and ECI1 and EHHADH | -
3-Hydroxyacyl Coenzyme A Dehydrogenase | 3(S)-hydroxy-cis-15-tetracosaenoyl-CoA + NAD+ => 3-oxo-cis-15-tetracosaenoyl-CoA + H+ + NADH | peroxisome | 1.1.1.35, 1.1.1.211 | HSD17B4 and ACAA1 and EHHADH | -
Acetyl Coenzyme A C-Acyltransferase | 3-oxo-cis-15-tetracosaenoyl-CoA + CoA => (13Z)-docosenoyl-CoA + acetyl-CoA | peroxisome | 2.3.1.16 | ACAA1 and MYO5B | -
Acyl Coenzyme A Oxidase | (13Z)-docosenoyl-CoA + O2 => H2O2 + trans,cis-2,13-docosadienoyl-CoA | peroxisome | 1.3.3.6 | ACOX1 or ACOX3 | -
Enoyl Coenzyme A Hydratase | H2O + trans,cis-2,13-docosadienoyl-CoA => 3(S)-hydroxy-13-cis-docosenoyl-CoA | peroxisome | 4.2.1.17 | HADHA and ECI2 and ECI1 and EHHADH | -
3-Hydroxyacyl Coenzyme A Dehydrogenase | 3(S)-hydroxy-13-cis-docosenoyl-CoA + NAD+ => 3-oxo-13cis-docosenoyl-CoA + H+ + NADH | peroxisome | 1.1.1.35, 1.1.1.211 | HSD17B4 and ACAA1 and EHHADH | -
Acetyl Coenzyme A C-Acyltransferase | 3-oxo-13cis-docosenoyl-CoA + CoA => (11Z)-eicosenoyl-CoA + acetyl-CoA | peroxisome | 2.3.1.16 | ACAA1 and MYO5B | -
Acyl Coenzyme A Oxidase | (11Z)-eicosenoyl-CoA + O2 => H2O2 + trans,cis-2,11-eicosadienoyl-CoA | peroxisome | 1.3.3.6 | ACOX1 or ACOX3 | -
Enoyl Coenzyme A Hydratase | H2O + trans,cis-2,11-eicosadienoyl-CoA => 3(S)-hydroxy-11-cis-eicosenoyl-CoA | peroxisome | 4.2.1.17 | HADHA and ECI2 and ECI1 and EHHADH | -
3-Hydroxyacyl Coenzyme A Dehydrogenase | 3(S)-hydroxy-11-cis-eicosenoyl-CoA + NAD+ => 3-oxo-11-cis-eicosenoyl-CoA + H+ + NADH | peroxisome | 1.1.1.35, 1.1.1.211 | HSD17B4 and ACAA1 and EHHADH | -
Acetyl Coenzyme A C-Acyltransferase | 3-oxo-11-cis-eicosenoyl-CoA + CoA => acetyl-CoA + oleoyl-CoA | peroxisome | 2.3.1.16 | ACAA1 and MYO5B | -
Acyl Coenzyme A Oxidase | O2 + oleoyl-CoA => H2O2 + trans,cis-octadeca-2,9-dienoyl-CoA | peroxisome | 1.3.3.6 | ACOX1 or ACOX3 | -
Enoyl Coenzyme A Hydratase | H2O + trans,cis-octadeca-2,9-dienoyl-CoA => (S)-3-hydroxyoleyleoyl-CoA | peroxisome | 4.2.1.17 | HADHA and ECI2 and ECI1 and EHHADH | -
3-Hydroxyacyl Coenzyme A Dehydrogenase | (S)-3-hydroxyoleyleoyl-CoA + NAD+ => 3-oxooleoyl-CoA + H+ + NADH | peroxisome | 1.1.1.35, 1.1.1.211 | HSD17B4 and ACAA1 and EHHADH | -
Acetyl Coenzyme A C-Acyltransferase | 3-oxooleoyl-CoA + CoA => 7-hexadecenoyl-CoA + acetyl-CoA | peroxisome | 2.3.1.16 | ACAA1 and MYO5B | -
Acyl Coenzyme A Oxidase | 7-hexadecenoyl-CoA + O2 => H2O2 + trans,cis-hexadeca-2,7-dienoyl-CoA | peroxisome | 1.3.3.6 | ACOX1 or ACOX3 | 1047780, 8973539, 11135616
Enoyl Coenzyme A Hydratase | H2O + trans,cis-hexadeca-2,7-dienoyl-CoA => (S)-3-hydroxy-7-hexadecenoyl-CoA | peroxisome | 4.2.1.17 | HADHA and ECI2 and ECI1 and EHHADH | 9920399, 10407780, 9568246, 7923814
3-Hydroxyacyl Coenzyme A Dehydrogenase | (S)-3-hydroxy-7-hexadecenoyl-CoA + NAD+ => 3-oxo-7-hexadecenoyl-CoA + H+ + NADH | peroxisome | 1.1.1.35, 1.1.1.211 | HSD17B4 and ACAA1 and EHHADH | 7923814, 8319713, 11427448, 9920399
Acetyl Coenzyme A C-Acyltransferase | 3-oxo-7-hexadecenoyl-CoA + CoA => 5-tetradecenoyl-CoA + acetyl-CoA | peroxisome | 2.3.1.16 | ACAA1 and MYO5B | 7923814, 9920399, 9568246
Acyl Coenzyme A Oxidase | 5-tetradecenoyl-CoA + O2 => H2O2 + trans,cis-myristo-2,5-dienoyl-CoA | peroxisome | 1.3.3.6 | ACOX1 or ACOX3 | 1047780, 8973539, 11135616
Enoyl Coenzyme A Hydratase | H2O + trans,cis-myristo-2,5-dienoyl-CoA => cis-(3S)-hydroxytetradec-5-enoyl-CoA | peroxisome | 4.2.1.17 | HADHA and ECI2 and ECI1 and EHHADH | 9568246, 7923814, 9920399, 10407780
3-Hydroxyacyl Coenzyme A Dehydrogenase | cis-(3S)-hydroxytetradec-5-enoyl-CoA + NAD+ => 3-oxomyrist-5-enoyl-CoA + H+ + NADH | peroxisome | 1.1.1.35, 1.1.1.211 | HSD17B4 and ACAA1 and EHHADH | 8319713, 11427448, 9920399, 7923814
Acetyl Coenzyme A C-Acyltransferase | 3-oxomyrist-5-enoyl-CoA + CoA => (3Z)-dodecenoyl-CoA + acetyl-CoA | peroxisome | 2.3.1.16 | ACAA1 and MYO5B | 9920399, 9568246, 7923814
HMR_3355 | (2E)-dodecenoyl-CoA <=> (3Z)-dodecenoyl-CoA | peroxisome | 5.3.3.8 | HADHA and ECI2 and ECI1 and EHHADH | 8486162
HMR_3364 | O2 + palmitoleoyl-CoA => H2O2 + trans,cis-hexadeca-2,9-dienoyl-CoA | peroxisome | 1.3.3.6 | ACOX1 or ACOX3 | 1047780, 8973539, 11135616
HMR_3365 | H2O + trans,cis-hexadeca-2,9-dienoyl-CoA => (S)-3-hydroxypalmitoleoyl-CoA | peroxisome | 4.2.1.17 | HADHA and ECI2 and ECI1 and EHHADH | 9920399, 10407780, 9568246, 7923814
HMR_3367 | (S)-3-hydroxypalmitoleoyl-CoA + NAD+ => 3-oxopalmitoleoyl-CoA + H+ + NADH | peroxisome | 1.1.1.35, 1.1.1.211 | HSD17B4 and ACAA1 and EHHADH | 7923814, 8319713, 11427448, 9920399
HMR_3368 | 3-oxopalmitoleoyl-CoA + CoA => (7Z)-tetradecenoyl-CoA + acetyl-CoA | peroxisome | 2.3.1.16 | ACAA1 and MYO5B | 7923814, 9920399, 9568246
HMR_3369 | (7Z)-tetradecenoyl-CoA + O2 => H2O2 + trans,cis-myristo-2,7-dienoyl-CoA | peroxisome | 1.3.3.6 | ACOX1 or ACOX3 | 1047780, 8973539, 11135616
HMR_3370 | H2O + trans,cis-myristo-2,7-dienoyl-CoA => cis-(3S)-hydroxytetradec-7-enoyl-CoA | peroxisome | 4.2.1.17 | HADHA and ECI2 and ECI1 and EHHADH | 9568246, 7923814, 9920399, 10407780
HMR_3372 | cis-(3S)-hydroxytetradec-7-enoyl-CoA + NAD+ => 3-oxomyrist-7-enoyl-CoA + H+ + NADH | peroxisome | 1.1.1.35, 1.1.1.211 | HSD17B4 and ACAA1 and EHHADH | 8319713, 11427448, 9920399, 7923814
HMR_3373 | 3-oxomyrist-7-enoyl-CoA + CoA => (5Z)-dodecenoyl-CoA + acetyl-CoA | peroxisome | 2.3.1.16 | ACAA1 and MYO5B | 9920399, 9568246, 7923814
HMR_3375 | (2E)-dodecenoyl-CoA <=> (5Z)-dodecenoyl-CoA | peroxisome | 5.3.3.8 | HADHA and ECI2 and ECI1 and EHHADH | -

Subsystem: Beta oxidation of unsaturated fatty acids (n-9) (peroxisomal)